# Amino acid metabolism > degradation > branched-chain amino acid > isovaleryl-CoA-dehydrogenase (IVDH)

Organism: Punica granatum
Source: MapMan bin assignment (PLAZA 5.0)

Genes assigned to this bin (1):
- PGR102G2718

Identifier: 4.2.7.3
Parent bin: Amino acid metabolism > degradation > branched-chain amino acid
